Pyridoxal phosphate biosynthesis in Neotabrizicola shimadae N10

Genome GCF_019623905.1 (Alphaproteobacteria); 5 of 8 orthologous groups present.

- PdxB, 4-phosphoerythronate dehydrogenase (COG1052; EC 1.1.1.290): JO391_RS01950 (WP_220662538.1, 328 aa), JO391_RS03060 (WP_259444810.1, 317 aa)
  4-phospho-D-erythronate + NAD(+) = (R)-3-hydroxy-2-oxo-4-phosphooxybutanoate + NADH + H(+)
- dxs, Deoxyxylulose-5-phosphate synthase (COG1154; EC 2.2.1.7): JO391_RS16530 (WP_220661538.1, 641 aa), JO391_RS17375 (WP_220661694.1, 637 aa)
  D-glyceraldehyde 3-phosphate + pyruvate + H(+) = 1-deoxy-D-xylulose 5-phosphate + CO2
- pdxA, 4-hydroxy-L-threonine phosphate dehydrogenase PdxA (COG1995; EC 1.1.1.262): JO391_RS06535 (WP_220663522.1, 339 aa), JO391_RS17185 (WP_220661659.1, 315 aa)
  4-(phosphooxy)-L-threonine + NAD(+) = 3-amino-2-oxopropyl phosphate + CO2 + NADH
- pdxJ, Pyridoxine 5'-phosphate synthase PdxJ (COG0854; EC 2.6.99.2): JO391_RS18720 (WP_220661918.1, 251 aa)
  3-amino-2-oxopropyl phosphate + 1-deoxy-D-xylulose 5-phosphate = pyridoxine 5'-phosphate + phosphate + 2 H2O + H(+)
- pdxH, Pyridoxine/pyridoxamine 5'-phosphate oxidase (COG0259; EC 1.4.3.5): JO391_RS07960 (WP_220663942.1, 205 aa)
  (1) pyridoxamine 5'-phosphate + O2 + H2O = pyridoxal 5'-phosphate + H2O2 + NH4(+). (2) pyridoxine 5'-phosphate + O2 = pyridoxal 5'-phosphate + H2O2
Not found in this genome: pdxK (COG2240), SNZ1 (COG0214), SNZ2 (COG0311)
